Acetyl-CoA biosynthesis in Actinopolymorpha rutila

Class: Metabolic intermediate biosynthesis. Proteins placed by automatic annotation (unreviewed entries).

Sub-pathway: acetyl-CoA from acetate
Step 1 of 2: acetate kinase (EC 2.7.2.1). Genes: ackA (F4554_002984, A0A852ZPA8), ackA (F4554_003554, A0A852ZQU2)
  acetate + ATP = acetyl phosphate + ADP [RHEA:11352]
